NAD(+) biosynthesis in Gossypium harknessii

Class: Cofactor biosynthesis. Proteins placed by automatic annotation (unreviewed entries).

Sub-pathway: NAD(+) from deamido-NAD(+) (L-Gln route)
Step 1 of 1: NAD(+) synthase (glutamine-hydrolyzing) (EC 6.3.5.1). Genes: Gohar_006933 (A0A7J9GEY9)
  deamido-NAD(+) + L-glutamine + ATP + H2O = L-glutamate + AMP + diphosphate + NAD(+) + H(+) [RHEA:24384]

Sub-pathway: nicotinate D-ribonucleotide from nicotinate
Step 1 of 1: nicotinate phosphoribosyltransferase (EC 6.3.4.21). Genes: Gohar_013395 (A0A7J9GZV5), Gohar_004363 (A0A7J9H4L6)
  5-phospho-alpha-D-ribose 1-diphosphate + nicotinate + ATP + H2O = nicotinate beta-D-ribonucleotide + ADP + phosphate + diphosphate [RHEA:36163]

Sub-pathway: nicotinate D-ribonucleotide from quinolinate
Step 1 of 1: nicotinate-nucleotide diphosphorylase (carboxylating) (EC 2.4.2.19). Genes: Gohar_017417 (A0A7J9G853)
  nicotinate beta-D-ribonucleotide + CO2 + diphosphate = quinolinate + 5-phospho-alpha-D-ribose 1-diphosphate + 2 H(+) [RHEA:12733]

Not placed at a step:
Other members. Genes: Gohar_014794 (A0A7J9FXS9)
